Organism: Galbula dea. Proteins placed by automatic annotation (unreviewed entries).

Member: 4-hydroxybenzoate polyprenyltransferase (EC 2.5.1.39). Genes: Ubiad1 (GALDEA_R09930, A0A7K9T443)
  menadiol + (2E,6E,10E)-geranylgeranyl diphosphate = menaquinol-4 + diphosphate [RHEA:74083]
  all-trans-decaprenyl diphosphate + 4-hydroxybenzoate = 4-hydroxy-3-(all-trans-decaprenyl)benzoate + diphosphate [RHEA:44564]

Pathway: menaquinone biosynthesis (quinol/quinone metabolism) in Galbula dea.
